A KEGG organism pathway
Organism: Minwuia sp. contig_746 (Prokaryotes > Bacteria > Alphaproteobacteria > Minwuia)
Derived from the reference map by orthology, which does not show that the pathway is active here.
Only part of this genome's gene assignments is listed here.

Reaction sequence 1
Step 1: 5-Amino-6-(1-D-ribitylamino)uracil => 5-Amino-5-(4-hydroxybenzyl)-6-(D-ribitylimino)-5,6-dihydrouracil. 5-Amino-6-(1-D-ribitylamino)uracil + L-Tyrosine + S-Adenosyl-L-methionine <=> 5-Amino-5-(4-hydroxybenzyl)-6-(D-ribitylimino)-5,6-dihydrouracil + Iminoglycine + L-Methionine + 5'-Deoxyadenosine (R12161, EC 2.5.1.147). Catalysed by FO synthase: cofH (ACMVY4_09920).
Step 2: 5-Amino-5-(4-hydroxybenzyl)-6-(D-ribitylimino)-5,6-dihydrouracil => 7,8-Didemethyl-8-hydroxy-5-deazariboflavin. 5-Amino-5-(4-hydroxybenzyl)-6-(D-ribitylimino)-5,6-dihydrouracil + S-Adenosyl-L-methionine <=> 7,8-Didemethyl-8-hydroxy-5-deazariboflavin + Ammonia + L-Methionine + 5'-Deoxyadenosine (R12162, EC 4.3.1.32). Catalysed by FO synthase: cofH.
Step 3: New starting compound: (2S)-2-Phospholactate => (2S)-Lactyl-2-diphospho-5'-guanosine. (2S)-2-Phospholactate + GTP <=> (2S)-Lactyl-2-diphospho-5'-guanosine + Diphosphate (R09397, EC 2.7.7.68). Catalysed by 2-phospho-L-lactate/phosphoenolpyruvate guanylyltransferase: cofC (ACMVY4_09915).
Step 4: (2S)-Lactyl-2-diphospho-5'-guanosine + 7,8-Didemethyl-8-hydroxy-5-deazariboflavin => Coenzyme F420-0. 7,8-Didemethyl-8-hydroxy-5-deazariboflavin + (2S)-Lactyl-2-diphospho-5'-guanosine <=> Coenzyme F420-0 + GMP (R09398, EC 2.7.8.28). Catalysed by LPPG:FO 2-phospho-L-lactate transferase: cofD (ACMVY4_14050).
Step 5: Coenzyme F420-0 => Coenzyme F420-1. Coenzyme F420-0 + GTP + L-Glutamate <=> Coenzyme F420-1 + GDP + Orthophosphate (R09399, EC 6.3.2.31). Catalysed by coenzyme F420-0:L-glutamate ligase / coenzyme F420-1:gamma-L-glutamate ligase: cofE (ACMVY4_14055).
Step 6: Coenzyme F420-1 => Coenzyme F420. Coenzyme F420-1 + GTP + L-Glutamate <=> Coenzyme F420 + GDP + Orthophosphate (R09400, EC 6.3.2.34). Catalysed by coenzyme F420-0:L-glutamate ligase / coenzyme F420-1:gamma-L-glutamate ligase: cofE.

Further reactions
- Glycine => L-Serine. 5,10-Methylenetetrahydrofolate + Glycine + H2O <=> Tetrahydrofolate + L-Serine (R00945, EC 2.1.2.1). Catalysed by glycine hydroxymethyltransferase: glyA (ACMVY4_05910), glyA (ACMVY4_20415).
- L-Serine => Hydroxypyruvate. L-Serine + Glyoxylate <=> Hydroxypyruvate + Glycine (R00588, EC 2.6.1.45). Catalysed by alanine-glyoxylate transaminase / serine-glyoxylate transaminase / serine-pyruvate transaminase: ACMVY4_01905.
- 2-Phospho-D-glycerate <=> Phosphoenolpyruvate. 2-Phospho-D-glycerate <=> Phosphoenolpyruvate + H2O (R00658, EC 4.2.1.11). Catalysed by enolase 1/2/3: eno (ACMVY4_16005).
- Oxaloacetate => (S)-Malate. (S)-Malate + NAD+ <=> Oxaloacetate + NADH + H+ (R00342, EC 1.1.1.37). Catalysed by malate dehydrogenase: mdh (ACMVY4_04335).
- (2R)-3-Sulfolactate => 3-Sulfopyruvate. (2R)-3-Sulfolactate + NAD+ <=> 3-Sulfopyruvate + NADH + H+ (R07136, EC 1.1.1.37). Catalysed by malate dehydrogenase: mdh.
- Trimethylamine => 2-(Methylthio)ethanesulfonate. Trimethylamine + Coenzyme M <=> 2-(Methylthio)ethanesulfonate + Dimethylamine (R09124, EC 2.1.1.250). Catalysed by trimethylamine---corrinoid protein Co-methyltransferase: ACMVY4_07310.
- D-Fructose 1,6-bisphosphate => D-Fructose 6-phosphate. D-Fructose 1,6-bisphosphate + H2O <=> D-Fructose 6-phosphate + Orthophosphate (R00762, EC 3.1.3.11). Catalysed by fructose-1,6-bisphosphatase II / sedoheptulose-1,7-bisphosphatase: glpX (ACMVY4_15590).
- O-Phospho-L-serine => L-Serine. O-Phospho-L-serine + H2O <=> L-Serine + Orthophosphate (R00582, EC 3.1.3.3). Catalysed by phosphoserine phosphatase: serB (ACMVY4_01795).
- L-Serine => 5,10-Methylenetetrahydromethanopterin. L-Serine + 5,6,7,8-Tetrahydromethanopterin <=> 5,10-Methylenetetrahydromethanopterin + Glycine + H2O (R09099, EC 2.1.2.1). Catalysed by glycine hydroxymethyltransferase: glyA.
- 2-Phospho-D-glycerate <=> 3-Phospho-D-glycerate (R01518, EC 5.4.2.12). Catalysed by 2,3-bisphosphoglycerate-independent phosphoglycerate mutase: gpmI (ACMVY4_05635).
- Phosphoenolpyruvate => Enolpyruvoyl-2-diphospho-5'-guanosine. Phosphoenolpyruvate + GTP <=> Enolpyruvoyl-2-diphospho-5'-guanosine + Diphosphate (R12646, EC 2.7.7.105). Catalysed by 2-phospho-L-lactate/phosphoenolpyruvate guanylyltransferase: cofC.
- Enolpyruvoyl-2-diphospho-5'-guanosine + 7,8-Didemethyl-8-hydroxy-5-deazariboflavin => Dehydro coenzyme F420-0. Enolpyruvoyl-2-diphospho-5'-guanosine + 7,8-Didemethyl-8-hydroxy-5-deazariboflavin <=> GMP + Dehydro coenzyme F420-0 (R12648, EC 2.7.8.28). Catalysed by LPPG:FO 2-phospho-L-lactate transferase: cofD.
- Formate => CO2. Formate + NAD+ <=> H+ + CO2 + NADH (R00519, EC 1.17.1.9). Catalysed by formate dehydrogenase major subunit: fdhF (ACMVY4_14580).
- Methylamine => N-Methyl-L-glutamate. Methylamine + L-Glutamate <=> Ammonia + N-Methyl-L-glutamate (R01586, EC 2.1.1.21). Catalysed by methylamine---glutamate N-methyltransferase subunit A: ACMVY4_10805.

The pathway described above: Methane metabolism - Minwuia sp. contig_746
KEGG pathway minw00680
Class: Metabolism > Energy metabolism
